Riboflavin/FAD biosynthesis in Nitrincola iocasae KXZD1103

Genome GCF_008727795.1 (Gammaproteobacteria); 7 of 12 orthologous groups present.

- ribA, GTP cyclohydrolase II (COG0807; EC 3.5.4.25): F5I99_RS01565 (WP_151053332.1, 373 aa), F5I99_RS01590 (WP_151053337.1, 203 aa)
- RibD1, Diaminohydroxyphosphoribosylaminopyrimidine deaminase (COG0117; EC 3.5.4.26): F5I99_RS01555 (WP_151053330.1, 372 aa)
- RibD2, 5-amino-6-(5-phosphoribosylamino)uracil reductase (COG1985; EC 1.1.1.193): F5I99_RS01555 (WP_151053330.1, 372 aa)
- RibB, 3,4-dihydroxy-2-butanone 4-phosphate synthase (COG0108; EC 4.1.99.12): F5I99_RS01565 (WP_151053332.1, 373 aa), F5I99_RS04615 (WP_151053867.1, 218 aa)
- RibE, 6,7-dimethyl-8-ribityllumazine synthase (COG0054; EC 2.5.1.78): F5I99_RS01570 (WP_151053333.1, 157 aa)
- RibC, Riboflavin synthase (COG0307; EC 2.5.1.9): F5I99_RS01560 (WP_151053331.1, 226 aa)
- RibF1, FAD synthase (COG0196; EC 2.7.7.2): F5I99_RS01830 (WP_151053377.1, 318 aa)
Not found in this genome: gch3 (COG2429), ArfB (COG1402), RibCA (COG1731), RifK (COG1339), RibL (COG0615)
